Organism: Rattus norvegicus (translated from human by orthology)
Evidence: text mining, prediction, high-throughput screens or automatic expansion of pathway diagrams; not curated as such by hand

Text-mined or predicted regulation:
1. A0A0G2JSI8 regulates transcription of [this gene product] [HTRIdb, PAZAR, DoRothEA confidence D; PMID 20610535]
2. Transcription factors without a cited paper, each regulates transcription of [this gene product]: A6IHU9, E2f4, Egr1, Ets1, Fos, Gata2, Hnf4a [PAZAR, DoRothEA confidence D]; Bdp1, Cebpb, Ep300, Gtf2b, Hsf1, Polr3a, Tbp [ENCODE-proximal]; Brf2, Ehf, Elf5 [ReMap, DoRothEA confidence D]

Target: Sacm1l
Identifier: A0A8I5ZR90